Molybdopterin biosynthesis in Methanothermobacter marburgensis str. Marburg

Class: Cofactor biosynthesis. Proteins placed by automatic annotation (unreviewed entries).

Member: molybdopterin molybdotransferase (EC 2.10.1.1). Genes: moeA1 (MTBMA_c13850, D9PXM4)
  adenylyl-molybdopterin + molybdate = Mo-molybdopterin + AMP + H(+) [RHEA:35047]
Member: cyclic pyranopterin monophosphate synthase (EC 4.6.1.17). Genes: moaC (MTBMA_c12050, D9PX47)
  (8S)-3',8-cyclo-7,8-dihydroguanosine 5'-triphosphate = cyclic pyranopterin phosphate + diphosphate [RHEA:49580]
Other members. Genes: moeA2 (MTBMA_c17560, D9PYM6)
